MapMan bin: Coenzyme metabolism > iron-sulfur cluster assembly machinery > plastidial SUF system > assembly phase
Species: Beta vulgaris
Database: MapMan bin assignment (PLAZA 5.0)
Identifier: 7.11.1.1
Parent bin: Coenzyme metabolism > iron-sulfur cluster assembly machinery > plastidial SUF system
Child terms with annotated genes: Coenzyme metabolism > iron-sulfur cluster assembly machinery > plastidial SUF system > assembly phase > SUF-BCD scaffold complex (4); Coenzyme metabolism > iron-sulfur cluster assembly machinery > plastidial SUF system > assembly phase > SUF-SE sulfur transfer complex (5)

Coenzyme metabolism > iron-sulfur cluster assembly machinery > plastidial SUF system > assembly phase > SUF-BCD scaffold complex (4):
EL10Ac1g02288, EL10Ac3g05771, EL10Ac4g08746, EL10Ac8g18634

Coenzyme metabolism > iron-sulfur cluster assembly machinery > plastidial SUF system > assembly phase > SUF-SE sulfur transfer complex (5):
EL10Ac1g00799 EL10Ac4g09787 EL10Ac4g10072 EL10Ac6g13870 EL10Ac7g17990
